Organism: Desulfoluna butyratoxydans. Proteins placed by automatic annotation (unreviewed entries).

Sub-pathway: 5-phospho-alpha-D-ribose 1-diphosphate from D-ribose 5-phosphate (route I)
Step 1 of 1: ribose-phosphate diphosphokinase (EC 2.7.6.1). Genes: prs (MSL71_34010, A0A4U8YR27)
  D-ribose 5-phosphate + ATP = 5-phospho-alpha-D-ribose 1-diphosphate + AMP + H(+) [RHEA:15609]

Sub-pathway: 5-phospho-alpha-D-ribose 1-diphosphate from D-ribose 5-phosphate (route II)
Step 3 of 3: ribose 1,5-bisphosphate phosphokinase (EC 2.7.4.23). Genes: phnN (MSL71_24910, A0A4U8YMR1)
  alpha-D-ribose 1,5-bisphosphate + ATP = 5-phospho-alpha-D-ribose 1-diphosphate + ADP [RHEA:20109]

Pathway: 5-phospho-alpha-D-ribose 1-diphosphate biosynthesis (metabolic intermediate biosynthesis) in Desulfoluna butyratoxydans.
